KBase model GCF_000346595.1: Pyrimidine metabolism
Organism: Candidatus Liberibacter asiaticus str. gxpsy
26 reactions and 24 genes.
The model file names no subsystems; reactions are grouped by the subsystem or pathway that their identifiers have in BiGG, VMH, KEGG or MetaCyc, so a group may be only a fragment of its pathway.

reaction | equation | compartment | EC | gene rule | PMID
rxn00364_c0: ATP:CMP phosphotransferase | ATP + CMP + H+ ⇌ ADP + CDP | cytosol | 2.7.4.14, 2.7.4.25 | WSI_RS01605 | -
rxn06076_c0: 2'-Deoxycytidine diphosphate:oxidized-thioredoxin 2'-oxidoreductase | CDP + trdrd → H2O + dCDP + trdox | cytosol | 1.17.4.1 | (WSI_RS04200 and WSI_RS04410 and WSI_RS03600) or WSI_RS03445 | -
rxn01673_c0: ATP:dCDP phosphotransferase | ATP + dCDP ⇌ ADP + dCTP | cytosol | 2.7.4.6 | WSI_RS01270 | -
rxn01672_c0: dCTP aminohydrolase | H2O + H+ + dCTP → NH3 + dUTP | cytosol | 3.5.4.13 | WSI_RS01730 | -
rxn01678_c0: ATP:dUDP phosphotransferase | ATP + dUDP ⇌ ADP + dUTP | cytosol | 2.7.4.6 | WSI_RS01270 | -
rxn01519_c0: dUTP nucleotidohydrolase | H2O + dUTP → PPi + 2 H+ + dUMP | cytosol | 3.6.1.19, 3.6.1.23 | WSI_RS04505 | -
rxn01521_c0: 2'-Deoxyuridine 5'-monophosphate phosphohydrolase | H2O + dUMP → Phosphate + Deoxyuridine | cytosol | 3.1.3.5 | WSI_RS02565 | -
rxn01520_c0: 5,10-Methylenetetrahydrofolate:dUMP C-methyltransferase | 5-10-Methylenetetrahydrofolate + dUMP → dTMP + Dihydrofolate | cytosol | 2.1.1.45 | WSI_RS04160 | -
rxn01513_c0: ATP:dTMP phosphotransferase | ATP + H+ + dTMP ⇌ ADP + dTDP | cytosol | 2.7.4.12, 2.7.4.13, 2.7.4.9 | WSI_RS00410 | -
rxn01512_c0: ATP:dTDP phosphotransferase | ATP + dTDP ⇌ ADP + TTP | cytosol | 2.7.4.6 | WSI_RS01270 | -
rxn01219_c0: ATP:dCMP phosphotransferase | ATP + H+ + dCMP ⇌ ADP + dCDP | cytosol | 2.7.4.14, 2.7.4.25 | WSI_RS01605 | -
rxn05289_c0: NADPH:oxidized-thioredoxin oxidoreductase | NADPH + H+ + trdox ⇌ NADP + trdrd | cytosol | 1.6.4.5, 1.8.1.9 | WSI_RS00740 | -
rxn06075_c0: 2'-Deoxyuridine 5'-diphosphate:oxidized-thioredoxin 2'-oxidoreductase | UDP + trdrd → H2O + dUDP + trdox | cytosol | 1.17.4.1 | (WSI_RS04200 and WSI_RS04410 and WSI_RS03600) or WSI_RS03445 | -
rxn00409_c0: ATP:CDP phosphotransferase | ATP + CDP ⇌ ADP + CTP | cytosol | 2.7.4.6 | WSI_RS01270 | -
rxn00410_c0: UTP:ammonia ligase(ADP-forming) | ATP + NH3 + UTP ⇌ ADP + Phosphate + CTP + 2 H+ | cytosol | 6.3.4.2 | WSI_RS00310 | -
rxn00407_c0: CTP aminohydrolase | H2O + CTP + H+ → NH3 + UTP | cytosol | 3.5.4.13 | WSI_RS01730 | -
rxn00412_c0: UTP:L-glutamine amido-ligase (ADP-forming) | H2O + ATP + L-Glutamine + UTP → ADP + Phosphate + L-Glutamate + CTP + 2 H+ | cytosol | 6.3.4.2 | WSI_RS00310 | -
rxn00117_c0: ATP:UDP phosphotransferase | ATP + UDP ⇌ ADP + UTP | cytosol | 2.7.4.6 | WSI_RS01270 | -
rxn01362_c0: Orotidine-5'-phosphate:diphosphate phospho-alpha-D-ribosyl-transferase | PRPP + Orotate → PPi + H+ + Orotidylic acid | cytosol | 2.4.2.10 | WSI_RS04440 | -
rxn00710_c0: orotidine-5'-phosphate carboxy-lyase (UMP-forming) | H+ + Orotidylic acid → CO2 + UMP | cytosol | 4.1.1.23 | WSI_RS01580 | -
rxn00119_c0: ATP:UMP phosphotransferase | ATP + H+ + UMP → ADP + UDP | cytosol | 2.7.4.14, 2.7.4.22, 2.7.4.4 | - | -
rxn01465_c0: (S)-Dihydroorotate amidohydrolase | H2O + S-Dihydroorotate ⇌ H+ + N-Carbamoyl-L-aspartate | cytosol | 3.5.2.3 | WSI_RS04445 and WSI_RS00830 | -
rxn00707_c0: ITP:cytidine 5'-phosphotransferase | ITP + Cytidine ⇌ CMP + H+ + IDP | cytosol | 2.7.1.48 | WSI_RS01605 | -
rxn00776_c0: uracil hydro-lyase (adding D-ribose 5-phosphate;pseudouridine-5'-phosphate-forming) | Uracil + ribose-5-phosphate → H2O + Pseudouridine 5'-phosphate | cytosol | 3.2.-.-, 4.2.1.70 | WSI_RS00800 or (WSI_RS02925 and WSI_RS02915 and WSI_RS01350) | -
rxn00414_c0: hydrogen-carbonate:L-glutamine amido-ligase (ADP-forming, carbamate-phosphorylating) | H2O + 2 ATP + L-Glutamine + H2CO3 → 2 ADP + Phosphate + L-Glutamate + 2 H+ + Carbamoylphosphate | cytosol | 6.3.5.5 | WSI_RS01515 and WSI_RS01420 | -
rxn01018_c0: Carbamoyl-phosphate:L-aspartate carbamoyltransferase | L-Aspartate + Carbamoylphosphate → Phosphate + H+ + N-Carbamoyl-L-aspartate | cytosol | 2.1.3.2 | WSI_RS00825 | -

Genes: WSI_RS01605, WSI_RS01270, WSI_RS01580, WSI_RS04440, WSI_RS04445, WSI_RS00830, WSI_RS00800, WSI_RS02925, WSI_RS02915, WSI_RS01350, WSI_RS00310, WSI_RS00825, WSI_RS01730, WSI_RS01515, WSI_RS01420, WSI_RS04200, WSI_RS04410, WSI_RS03600, WSI_RS03445, WSI_RS02565, WSI_RS04505, WSI_RS00410, WSI_RS00740, WSI_RS04160